Organism: Granulicatella adiacens FDAARGOS 1477, genome GCF_019931005.1 (Bacilli); 9 of 11 orthologous groups of one pathway present.

- Cdd, Cytidine deaminase (COG0295; EC 3.5.4.5): K8O88_RS06700 (WP_039849142.1, 134 aa)
- Upp, Uracil phosphoribosyltransferase (COG0035; EC 2.4.2.9): K8O88_RS01885 (WP_005604875.1, 211 aa)
- PyrR, Uracil phosphoribosyltransferase (COG2065; EC 2.4.2.9): K8O88_RS09695 (WP_005605462.1, 179 aa)
- Udk, Uridine kinase (COG0572; EC 2.7.1.48): K8O88_RS01120 (WP_039848740.1, 210 aa)
- NrdB, Ribonucleotide reductase beta subunit (COG0208; EC 1.17.4.1): K8O88_RS08395 (WP_049555052.1, 336 aa)
- NrdA, Ribonucleotide reductase alpha subunit (COG0209; EC 1.17.4.1): K8O88_RS08390 (WP_005605945.1, 719 aa)
- Tdk, Thymidine kinase (COG1435; EC 2.7.1.21): K8O88_RS01910 (WP_005604870.1, 192 aa)
- Udp, Uridine phosphorylase (COG2820; EC 2.4.2.3): K8O88_RS01635 (WP_050755078.1, 269 aa)
- URH1, Pyrimidine-specific ribonucleoside hydrolase (COG1957; EC 3.2.2.8): K8O88_RS06145 (WP_005606214.1, 312 aa)
Not found in this genome: SsnA (COG0402), DeoA (COG0213)

Pathway or system: Pyrimidine salvage.
